Molybdopterin biosynthesis in [Clostridium] clostridioforme 90A6

Class: Cofactor biosynthesis. Proteins placed by automatic annotation (unreviewed entries).

Member: molybdopterin molybdotransferase (EC 2.10.1.1). Genes: HMPREF1083_04641 (R0B4L5), HMPREF1083_01256 (R0DAK3)
  adenylyl-molybdopterin + molybdate = Mo-molybdopterin + AMP + H(+) [RHEA:35047]
Member: GTP 3',8-cyclase (EC 4.1.99.22). Genes: HMPREF1083_01254 (R0DC92)
  GTP + AH2 + S-adenosyl-L-methionine = (8S)-3',8-cyclo-7,8-dihydroguanosine 5'-triphosphate + 5'-deoxyadenosine + L-methionine + A + H(+) [RHEA:49576]
Member: cyclic pyranopterin monophosphate synthase (EC 4.6.1.17). Genes: moaC (HMPREF1083_01255, R0D079)
  (8S)-3',8-cyclo-7,8-dihydroguanosine 5'-triphosphate = cyclic pyranopterin phosphate + diphosphate [RHEA:49580]
